A KEGG organism pathway
Organism: Pyrus communis (pear) (Eukaryotes > Plants > Eudicots > Rose family)
Derived from the reference map by orthology, which does not show that the pathway is active here.
Only part of this genome's gene assignments is listed here.

## Genes
  137725259: isocitrate dehydrogenase [NADP]-like [K00031; EC 1.1.1.42]
  137739529: isocitrate dehydrogenase [NADP]-like [K00031; EC 1.1.1.42]
  137740860: isocitrate dehydrogenase [NADP] [K00031; EC 1.1.1.42]
  CICDH (137749534): isocitrate dehydrogenase [NADP]-like [K00031; EC 1.1.1.42]
  137741599: xanthine dehydrogenase 1-like isoform X1 [K00106; EC 1.17.1.4, 1.17.3.2]
  137743795: xanthine dehydrogenase 1-like [K00106; EC 1.17.1.4, 1.17.3.2]
  137744262: acyl-coenzyme A oxidase 4, peroxisomal-like [K00232; EC 1.3.3.6]
  137715771: alanine-glyoxylate transaminase / serine-glyoxylate transaminase / serine-pyruvate transaminase [K00830; EC 2.6.1.44, 2.6.1.45, 2.6.1.51]
  137723553: mevalonate kinase-like [K00869; EC 2.7.1.36]
  137745268: mevalonate kinase-like [K00869; EC 2.7.1.36]
  137726043: malonyl-CoA decarboxylase [K01578; EC 4.1.1.9]
  137736775: hydroxymethylglutaryl-CoA lyase [K01640; EC 4.1.3.4]
  137722630: probable acyl-activating enzyme 16, chloroplastic [K01897; EC 6.2.1.3]
  137739079: long chain acyl-CoA synthetase 8-like [K01897; EC 6.2.1.3]
  137739295: long chain acyl-CoA synthetase 1-like isoform X1 [K01897; EC 6.2.1.3]
  137747627: nudix hydrolase 19, chloroplastic-like [K03426; EC 3.6.1.22]
  137710529: catalase isozyme 1-like [K03781; EC 1.11.1.6]
  137710531: catalase isozyme 1 [K03781; EC 1.11.1.6]
  137715665: superoxide dismutase [Mn], mitochondrial-like [K04564; EC 1.15.1.1]
  137735716: superoxide dismutase [Mn], mitochondrial-like [K04564; EC 1.15.1.1]
  137712490: superoxide dismutase [Cu-Zn] 2-like isoform X1 [K04565; EC 1.15.1.1]
  137714947: superoxide dismutase [Cu-Zn], chloroplastic [K04565; EC 1.15.1.1]
  CSD2 (137741985): superoxide dismutase [Cu-Zn], chloroplastic [K04565; EC 1.15.1.1]
  137745458: superoxide dismutase [Cu-Zn] 2 [K04565; EC 1.15.1.1]
  137724474: glycolate oxidase 1 isoform X1 [K11517; EC 1.1.3.15]
  137729915: glycolate oxidase [K11517; EC 1.1.3.15]
  137734080: peroxisome biogenesis protein 16-like isoform X1 [K13335]
  137746752: peroxisome biogenesis protein 16-like isoform X1 [K13335]
  137711230: peroxisome biogenesis protein 3-2-like [K13336]
  137711383: peroxin-19 [K13337]
  PEX1 (137726666): peroxin-1 [K13338; EC 3.6.4.-]
  137726238: peroxisome biogenesis protein 7 [K13341]
  PEX13 (137722318): peroxin-13 [K13344]
  PEX12 (137722839): peroxin-12 [K13345]
  137712956: protein sym-1-like [K13347]
  137732150: peroxisomal adenine nucleotide carrier 1-like [K13354]
  137737302: peroxisomal adenine nucleotide carrier 1-like [K13354]
  137745266: peroxisomal adenine nucleotide carrier 1 [K13354]

The pathway described above: Peroxisome - Pyrus communis (pear)
KEGG pathway pcox04146
Class: Cellular Processes > Transport and catabolism
